Organism: Vreelandella salicampi. Proteins placed by automatic annotation (unreviewed entries).

Sub-pathway: dUMP from dCTP (dUTP route)
Step 1 of 2: dCTP deaminase (EC 3.5.4.13). Genes: dcd (HZS81_12105, A0A7Z0LM64)
  dCTP + H2O + H(+) = dUTP + NH4(+) [RHEA:22680]
Step 2 of 2: dUTP diphosphatase (EC 3.6.1.23). Genes: dut (HZS81_07690, A0A7Z0LKM1)
  dUTP + H2O = dUMP + diphosphate + H(+) [RHEA:10248]

Pathway: dUMP biosynthesis (pyrimidine metabolism) in Vreelandella salicampi.
